AGORA2 Lactococcus lactis subsp lactis Il1403: Inositol phosphate metabolism
Organism: Lactococcus lactis subsp lactis Il1403
3 reactions and 1 gene.
Reactions are grouped by the subsystem they have in other AGORA2 strains.

reaction | equation | compartment | EC | gene rule | PMID
MI1PP: Myo-Inositol 1-Phosphatase | H2O + 1D-myo-inositol 1-phosphate(2-) => myo-inositol + phosphate | cytoplasm | 3.1.3.25 | g.613.peg.1487 | -
MI3PP: Myo-Inositol 3-Phosphatase | H2O + 1D-myo-inositol 3-phosphate(2-) => myo-inositol + phosphate | cytoplasm | 3.1.3.25 | g.613.peg.1487 | -
MI4PP: Myo-Inositol 4-Phosphatase | H2O + 1D-myo-inositol 4-phosphate(2-) => myo-inositol + phosphate | cytoplasm | 3.1.3.25 | g.613.peg.1487 | -